Organism: Tsukamurella paurometabola DSM 20162, genome GCF_000092225.1 (Actinomycetota); 10 of 12 orthologous groups of one pathway present.

- ModA, ABC-type molybdate transport system, periplasmic component (COG0725): TPAU_RS22705 (WP_013126931.1, 255 aa)
- ModB, ABC-type molybdate transport system, permease component (COG4149): TPAU_RS22710 (WP_013126932.1, 257 aa)
- MoaA, GTP 3',8-cyclase MoaA (COG2896; EC 4.1.99.22): TPAU_RS04070 (WP_013125500.1, 342 aa)
- MoaC, Molybdenum cofactor biosynthesis enzyme MoaC (COG0315; EC 4.6.1.17): TPAU_RS04040 (WP_013125494.1, 156 aa)
- MoaE, Molybdopterin synthase catalytic subunit MoaE (COG0314; EC 2.8.1.12): TPAU_RS22840 (WP_013125496.1, 141 aa)
- MoaD, Molybdopterin synthase sulfur carrier subunit MoaD (COG1977; EC 2.8.1.12): TPAU_RS04065 (WP_013125499.1, 79 aa), TPAU_RS06460 (WP_013125958.1, 90 aa)
- MobA, Molybdopterin-guanine dinucleotide biosynthesis protein A (COG0746; EC 2.7.7.77): TPAU_RS11745 (WP_013126976.1, 186 aa)
- ThiF, Molybdopterin biosynthesis adenylyltransferase (COG0476; EC 2.7.7.80): TPAU_RS05615 (WP_049825942.1, 393 aa)
- MoeA, Molybdopterin Mo-transferase (COG0303; EC 2.10.1.1): TPAU_RS11740 (WP_013126975.1, 398 aa), TPAU_RS16325 (WP_013127852.1, 415 aa), TPAU_RS18540 (WP_013128281.1, 402 aa)
- MoaB, Molybdopterin adenylyltransferase MoaB/MogA (COG0521; EC 2.7.7.75): TPAU_RS16405 (WP_049825877.1, 200 aa), TPAU_RS22835 (WP_013125495.1, 167 aa)
Not found in this genome: ModC (COG4148), MobB (COG1763)

Pathway or system: Molybdopterin biosynthesis.
